Glycosylphosphatidylinositol-anchor biosynthesis in Triticum aestivum

Class: Glycolipid biosynthesis. Proteins placed by automatic annotation (unreviewed entries).

Other members. Genes: LOC123054574 (W5BRU7), LOC123071155 (W5CWP6), LOC123071860 (A0A077RS69), LOC123180634 (A0A1D6RH48), LOC123039849 (A0A341NTK8), LOC123188746 (A0A3B5XVU9), LOC123107509 (A0A3B5YTE4), LOC123114156 (A0A3B5YV33), LOC123137932 (A0A3B5Z1X2), LOC123180184 (A0A3B5ZQD9), TraesCS1D02G311200 (A0A3B5ZZJ5), LOC123188018 (A0A3B6AV31), LOC123190438 (A0A3B6B4X8), LOC123191058 (A0A3B6B8R3), LOC123191103 (A0A3B6BAC0), LOC123044279 (A0A3B6C2S3), LOC123046727 (A0A3B6CCX2), LOC123047419 (A0A3B6CGM8), LOC123047484 (A0A3B6CGU3), LOC123052162 (A0A3B6D9Q3), LOC123055223 (A0A3B6DP05), LOC123062981 (A0A3B6EMN7), LOC123068820 (A0A3B6FI99), LOC123077320 (A0A3B6GNZ5), LOC123080175 (A0A3B6GYT4), TraesCS4B02G322600 (A0A3B6IW56), LOC123098846 (A0A3B6JQG0), LOC123102332 (A0A3B6KBU9), LOC123102623 (A0A3B6KE76), LOC123120101 (A0A3B6KFD4), LOC123101570 (A0A3B6KM06), LOC123105784 (A0A3B6KQK4), LOC123110535 (A0A3B6LH34), TraesCS5B02G099800 (A0A3B6LI43), LOC123113143 (A0A3B6LR60), LOC123119522 (A0A3B6ML99), LOC123119806 (A0A3B6MMM8), LOC123122663 (A0A3B6MVU9), TraesCS5D02G534500 (A0A3B6N262), LOC123144395 (A0A3B6NPM5), TraesCS6A02G201800 (A0A3B6NQ40), TraesCS6A02G225500 (A0A3B6NRN6), LOC123128636 (A0A3B6NV66), LOC123136994 (A0A3B6PMH5), LOC123144603 (A0A3B6PMW9), LOC123137504 (A0A3B6PP67), LOC123138529 (A0A3B6PT76), LOC123144864 (A0A3B6QFH6), TraesCS6D02G186000 (A0A3B6QH65), LOC123145771 (A0A3B6QMB5), TraesCS7B02G362800 (A0A3B6SQX8)
